Pathway: Naphthalene degradation - Pectobacterium quasiaquaticum
KEGG pathway pqu00626
Organism: Pectobacterium quasiaquaticum (Prokaryotes > Bacteria > Enterobacteria > Pectobacterium)
Derived from the reference map by orthology, which does not show that the pathway is active here.
Class: Metabolism > Xenobiotics biodegradation and metabolism

Reactions:
1-Hydroxymethylnaphthalene => 1-Naphthaldehyde. 1-Hydroxymethylnaphthalene + NAD+ <=> 1-Naphthaldehyde + NADH + H+ (R06917, EC 1.1.1.1). Catalysed by S-(hydroxymethyl)glutathione dehydrogenase / alcohol dehydrogenase: IG609_007965; acetaldehyde dehydrogenase / alcohol dehydrogenase: adhE (IG609_009805).
(2-Naphthyl)methanol => 2-Naphthaldehyde. (2-Naphthyl)methanol + NAD+ <=> 2-Naphthaldehyde + NADH + H+ (R06927, EC 1.1.1.1). Catalysed by S-(hydroxymethyl)glutathione dehydrogenase / alcohol dehydrogenase: IG609_007965; acetaldehyde dehydrogenase / alcohol dehydrogenase: adhE.
